A KEGG organism pathway
Organism: Fusobacterium varium (Prokaryotes > Bacteria > Fusobacteriota > Fusobacterium)
Derived from the reference map by orthology, which does not show that the pathway is active here.

Interactions and regulation (reference wiring, genes placed by orthology):
  Key: -> activation, -| inhibition, => induced expression, =| repressed expression, --- binding, -+- dissociation, ..> indirect effect, -/- lost interaction, ... state change.
  thiS -> thiF

Genes:
  nifS (FV113G1_33100): cysteine desulfurase [K04487; EC 2.8.1.7]
  FV113G1_05040: tRNA methyl transferase [K00566; EC 2.8.1.13]
  mnmA (FV113G1_13650): tRNA-specific 2-thiouridylase MnmA [K00566; EC 2.8.1.13]
  moaA (FV113G1_14010): molybdenum cofactor biosynthesis protein [K03639; EC 4.1.99.22]
  moaC (FV113G1_20790): molybdenum cofactor biosynthesis protein C [K03637; EC 4.6.1.17]
  mog (FV113G1_20830): Molybdopterin adenylyltransferase [K03831; EC 2.7.7.75]
  thiS (FV113G1_17930): sulfur carrier protein ThiS [K03154]
  thiF (FV113G1_17900): thiamine biosynthesis protein ThiF [K03148; EC 2.7.7.73]

The pathway described above: Sulfur relay system - Fusobacterium varium
KEGG pathway fva04122
Class: Genetic Information Processing > Folding, sorting and degradation
